Organism: Oryza sativa Japonica Group
Source: MapMan bin assignment (MapMan store resource 541)

Genes assigned to this bin (2):
- LOC4332017 (probable protein S-acyltransferase 22)
- LOC4348347 (probable protein S-acyltransferase 22)

MapMan bin: Protein modification > lipidation > Cys-linked S-acylation > group-C protein S-acyltransferase activities > protein S-acyltransferase (PAT22)
Identifier: 18.3.3.3.3
Parent bin: Protein modification > lipidation > Cys-linked S-acylation > group-C protein S-acyltransferase activities
